Fatty acid synthesis in Pelosinus fermentans JBW45
Subsystem of EMBL GEMs Pelosinus fermentans JBW45, a genome-scale metabolic model of Pelosinus fermentans JBW45. It holds 3 reactions and 2 genes.
The model file names no subsystems; reactions are grouped by the subsystem or pathway that their identifiers have in BiGG, VMH, KEGG or MetaCyc, so a group may be only a fragment of its pathway.

1. B-ketoacyl synthetase (octadecanoate) (KAS13), EC 2.3.1.41
   Acetyl-CoA + 23 H+ + 8 Malonyl-CoA + 16 NADPH → 8 CO2 + 9 CoA + 7 H2O + 16 NADP+ + Octadecanoate (n-C18:0)  (cytosol)
   Genes: WP_007952970.1 and WP_007960100.1

2. B-ketoacyl synthetase (n-C18:1) (KAS17)
   Acetyl-CoA + 22 H+ + 8 Malonyl-CoA + 15 NADPH → 8 CO2 + 9 CoA + 7 H2O + 15 NADP+ + Octadecenoate (n-C18:1)  (cytosol)
   Genes: WP_007952970.1 and WP_007960100.1

3. B-ketoacyl synthetase (n-C16:1) (KAS7)
   Acetyl-CoA + 19 H+ + 7 Malonyl-CoA + 13 NADPH → 7 CO2 + 8 CoA + 6 H2O + Hexadecenoate (n-C16:1) + 13 NADP+  (cytosol)
   Genes: WP_007952970.1 and WP_007960100.1